Reactions with no subsystem in Desulfatibacillum alkenivorans (strain AK-01) (part 2 of 5)
Subsystem of Path2Models BMID000000140925, a genome-scale metabolic model of Desulfatibacillum alkenivorans (strain AK-01). It holds 658 reactions and 596 genes.

134. MNXR37316_i, EC 2.3.1.41
   a 3-oxo-cis-Δ9-hexadecenoyl-[acp] + CO(2) + holo-[acyl-carrier protein] ⇌ a cis-Δ7-tetradecenoyl-[acp] + a malonyl-[acp]  (intracellular)

135. MNXR64047_i, EC 2.3.1.41
   a cis-delta13-C32:1-[acp] + a malonyl-[acp] ⇌ a cis-delta15-3-oxo-C34:1-[acp] + CO(2) + holo-[acyl-carrier protein]  (intracellular)

136. MNXR37888_i, EC 3.1.2.14
   H2O + a palmitoleoyl-[acp] ⇌ H(+) + holo-[acyl-carrier protein] + palmitoleate  (intracellular)

137. MNXR63775_i, EC 3.1.2.14
   H2O + a stearoyl-[acp] ⇌ H(+) + stearate + holo-[acyl-carrier protein]  (intracellular)

138. MNXR36778_i, EC 2.3.1.179
   a 3-oxo-cis-vaccenoyl-[acp] + CO(2) + holo-[acyl-carrier protein] ⇌ a palmitoleoyl-[acp] + a malonyl-[acp]  (intracellular)

139. MNXR20971_i, EC 1.3.1.10
   H(+) + a trans-Δ3-cis-Δ9-hexadecenoyl-[acp] + NADPH ⇌ NADP(+) + a palmitoleoyl-[acp]  (intracellular)

140. MNXR64091_i, EC 1.1.1.100
   H(+) + a cis,cis-delta19,31-3-oxo-C50:2-[acp] + NADPH ⇌ a cis,cis-delta19,31-3-hydroxyC50:2-[acp] + NADP(+)  (intracellular)
   Genes: MetaCyc_GHP2_3342_MONOMER

141. MNXR64085_i, EC 1.1.1.100
   H(+) + a cis,cis-delta11,29-3-oxo-C48:2-[acp] + NADPH ⇌ a cis,cis-delta11,29-3-hydroxy C48:2-[acp] + NADP(+)  (intracellular)
   Genes: MetaCyc_GHP2_3342_MONOMER

142. MNXR64074_i, EC 1.1.1.100
   H(+) + a cis,cis-delta21,39-3-oxo-C58:2-[acp] + NADPH ⇌ a cis,cis-delta21,39-3-hydroxyC58:2-[acp] + NADP(+)  (intracellular)
   Genes: MetaCyc_GHP2_3342_MONOMER

143. MNXR64040_i, EC 1.1.1.100
   H(+) + a cis,cis-delta7,19-3-oxo-C38:2-[acp] + NADPH ⇌ a cis,cis-delta7,19-3-hydroxyC38:2-[acp] + NADP(+)  (intracellular)
   Genes: MetaCyc_GHP2_3342_MONOMER

144. MNXR21510_i, EC 1.1.1.100
   H(+) + a 3-oxo-pimelyl-[acp] methyl ester + NADPH ⇌ a 3R-hydroxypimelyl-[acp] methyl ester + NADP(+)  (intracellular)
   Genes: MetaCyc_GHP2_3342_MONOMER

145. MNXR19616_i, EC 1.1.1.100
   H(+) + NADPH + a 3-oxoacyl-[acp] ⇌ NADP(+) + a (3R)-3-hydroxyacyl-[acyl-carrier protein]  (intracellular)
   Genes: MetaCyc_GHP2_3342_MONOMER

146. MNXR19611_i, EC 4.2.1.59
   H2O + a trans-2-enoyl-[acyl-carrier protein] ⇌ a (3R)-3-hydroxyacyl-[acyl-carrier protein]  (intracellular)
   Genes: MetaCyc_GHP2_1806_MONOMER

147. MNXR32099_i, EC 1.3.1.54
   H(+) + NADPH + precorrin-6A ⇌ NADP(+) + precorrin-6B  (intracellular)

148. MNXR64024_i, EC 1.1.1.100
   H(+) + a cis,cis-delta5,23-3-oxo-C42:2-[acp] + NADPH ⇌ a cis,cis-delta5,23-3-hydroxyC42:2-[acp] + NADP(+)  (intracellular)
   Genes: MetaCyc_GHP2_3342_MONOMER

149. MNXR64017_i, EC 1.1.1.100
   H(+) + a cis,cis-delta15,33-3-oxo-C52:2-[acp] + NADPH ⇌ a cis,cis-delta15,33-3-hydroxy C52:2-[acp] + NADP(+)  (intracellular)
   Genes: MetaCyc_GHP2_3342_MONOMER

150. MNXR23932_i, EC 1.1.1.100
   H(+) + a 3-oxo-stearoyl-[acp] + NADPH ⇌ a (R)-3-hydroxystearoyl-[acp] + NADP(+)  (intracellular)

151. MNXR23933_i, EC 4.2.1.59
   a trans-octadec-2-enoyl-[acp] + H2O ⇌ a (R)-3-hydroxystearoyl-[acp]  (intracellular)

152. MNXR64056_i, EC 1.1.1.100
   H(+) + a cis,cis-delta7,25-3-oxo-C44:2-[acp] + NADPH ⇌ a cis,cis-delta7,25-3-hydroxyC44:2-[acp] + NADP(+)  (intracellular)
   Genes: MetaCyc_GHP2_3342_MONOMER

153. MNXR1262_i
   H(+) + cobalt-precorrin-6A + NADPH ⇌ cobalt-precorrin-6B + NADP(+)  (intracellular)

154. MNXR17541_i, EC 2.1.1.-
   H(+) + S-adenosyl-L-homocysteine + cobalt-precorrin-7 ⇌ S-adenosyl-L-methionine + cobalt-precorrin-6B  (intracellular)
   Genes: MetaCyc_GHP2_454_MONOMER

155. MNXR9218_i, EC 2.1.1.195
   2 H(+) + S-adenosyl-L-homocysteine + cobalt-precorrin-6A ⇌ S-adenosyl-L-methionine + cobalt-precorrin-5B  (intracellular)
   Genes: MetaCyc_GHP2_453_MONOMER

156. MNXR9226_i, EC 3.7.1.12
   H2O + cobalt-precorrin-5A ⇌ H(+) + cobalt-precorrin-5B + acetaldehyde  (intracellular)
   Genes: MetaCyc_GHP2_456_MONOMER

157. fluoroacetaldehyde:L-threonine aldehydetransferase, EC 2.2.1.8
   4-fluoro-L-threonine zwitterion + acetaldehyde ⇌ L-threonine zwitterion + fluoroacetaldehyde  (intracellular)

158. MNXR21689_i
   fluoroacetaldehyde + glycerone phosphate ⇌ 5-fluoro-5-deoxy-d-ribulose-1-phosphate  (intracellular)

159. MNXR21688_i, EC 5.3.1.-
   5-fluoro-5-deoxy-D-ribose-1-phosphate ⇌ 5-fluoro-5-deoxy-d-ribulose-1-phosphate  (intracellular)
   Genes: MetaCyc_GHP2_3806_MONOMER

160. MNXR1047_i, EC 1.11.1.6
   2 H2O + acetaldehyde ⇌ hydrogen peroxide + ethanol  (intracellular)
   Genes: MetaCyc_GHP2_5096_MONOMER

161. MNXR19333_i, EC 1.13.12.16
   nitroethane + dioxygen ⇌ nitrite + acetaldehyde + MNXM9214_i  (intracellular)
   Genes: MetaCyc_GHP2_105_MONOMER or MetaCyc_GHP2_519_MONOMER or MetaCyc_GHP2_783_MONOMER or MetaCyc_GHP2_1754_MONOMER or MetaCyc_GHP2_2215_MONOMER or MetaCyc_GHP2_3077_MONOMER or MetaCyc_GHP2_3419_MONOMER or MetaCyc_GHP2_3900_MONOMER or MetaCyc_GHP2_5090_MONOMER

162. MNXR63891_i, EC 4.1.2.5
   2-amino-3-hydroxybutanoic acid ⇌ glycine + acetaldehyde  (intracellular)
   Genes: MetaCyc_GHP2_3345_MONOMER

163. MNXR61836_i, EC 2.3.1.37
   H(+) + glycine + succinyl-CoA ⇌ CoA + CO(2) + 5-aminolevulinate  (intracellular)

164. MNXR62608_i, EC 4.1.1.32
   CO(2) + phosphoenolpyruvate + IDP ⇌ ITP(3-) + oxaloacetate  (intracellular)
   Genes: MetaCyc_GHP2_2253_MONOMER

165. MNXR37177_i, EC 1.1.5.4
   a quinone + (S)-malate ⇌ a quinol + oxaloacetate  (intracellular)
   Genes: MetaCyc_GHP2_616_MONOMER or MetaCyc_GHP2_824_MONOMER

166. NADPH:quinone oxidoreductase, EC 1.6.5.10, 1.6.5.2
   H(+) + a quinone + NADPH ⇌ a quinol + NADP(+)  (intracellular)
   Genes: MetaCyc_GHP2_853_MONOMER or MetaCyc_GHP2_1130_MONOMER

167. MNXR62742_i, EC 1.1.1.100
   H(+) + NADPH + a 3-oxo-docosapentaenoyl [acp] ⇌ NADP(+) + 3R-hydroxy-docosapentaenoyl [acp]  (intracellular)

168. MNXR20969_i, EC 1.1.1.100
   H(+) + a 3-oxo-cis-Δ9-hexadecenoyl-[acp] + NADPH ⇌ a 3R-hydroxy cis Δ9-hexadecenoyl-[acp] + NADP(+)  (intracellular)

169. MNXR20970_i, EC 4.2.1.59
   a 3R-hydroxy cis Δ9-hexadecenoyl-[acp] ⇌ a trans-Δ3-cis-Δ9-hexadecenoyl-[acp] + H2O  (intracellular)

170. MNXR23864_i, EC 1.1.1.100
   H(+) + NADPH + a 3-oxo-hexanoyl-[acp] ⇌ an (R)-3-hydroxyhexanoyl-[acp] + NADP(+)  (intracellular)

171. MNXR23865_i, EC 4.2.1.59
   H2O + a trans hex-2-enoyl-[acp] ⇌ an (R)-3-hydroxyhexanoyl-[acp]  (intracellular)

172. MNXR64086_i, EC 1.1.1.100
   H(+) + a cis-delta17-3-oxo-C36:1-[acp] + NADPH ⇌ a cis-delta17-3-hydroxyC36:1-[acp] + NADP(+)  (intracellular)

173. MNXR62733_i, EC 1.1.1.100
   H(+) + NADPH + 3-oxo-eicosatrienoyl-CoA ⇌ NADP(+) + 3-hydroxy-eicosatrienoyl-CoA  (intracellular)
   Genes: MetaCyc_GHP2_3342_MONOMER

174. MNXR23861_i, EC 1.1.1.100
   H(+) + NADPH + an acetoacetyl-[acp] ⇌ NADP(+) + a (R)-3-hydroxybutanoyl-[acp]  (intracellular)
   Genes: MetaCyc_GHP2_3342_MONOMER

175. MNXR20006_i, EC 4.2.1.59
   H2O + a crotonyl-[acp] ⇌ a (R)-3-hydroxybutanoyl-[acp]  (intracellular)

176. MNXR62989_i, EC 1.1.1.100
   H(+) + NADPH + 3-oxo-docosapentaenoyl-CoA ⇌ NADP(+) + 3-hydroxy-docosapentaenoyl-CoA  (intracellular)
   Genes: MetaCyc_GHP2_3342_MONOMER

177. RXN-14040
   2 reduced ferredoxin + NADP(+) + H(+) ⇌ 2 oxidized ferredoxin + NADPH  (intracellular)
   Genes: MetaCyc_GHP2_4412_MONOMER

178. L-glutamate:ferredoxin oxidoreductase (deaminating), EC 1.4.7.1
   3 H(+) + NH4(+) + 2 reduced ferredoxin + 2-oxoglutarate ⇌ 2 oxidized ferredoxin + H2O + L-glutamate  (intracellular)
   Genes: MetaCyc_GHP2_524_MONOMER or MetaCyc_GHP2_525_MONOMER or MetaCyc_GHP2_527_MONOMER or MetaCyc_GHP2_4413_MONOMER

179. Ferredoxin:NADP+ oxidoreductase, EC 1.18.1.2
   H(+) + 2 reduced ferredoxin + NADP(+) ⇌ 2 oxidized ferredoxin + NADPH  (intracellular)

180. MNXR61480_i, EC 1.2.7.3
   CO(2) + 2 reduced ferredoxin + succinyl-CoA ⇌ CoA + 2 oxidized ferredoxin + 2-oxoglutarate  (intracellular)
   Genes: MetaCyc_GHP2_1643_MONOMER or MetaCyc_GHP2_1644_MONOMER or MetaCyc_GHP2_2739_MONOMER

181. dTDP-4-amino-4,6-dideoxy-D-galactose:2-oxoglutarate aminotransferase, EC 2.6.1.-, 2.6.1.59
   dTDP-4-amino-4,6-dideoxy-D-galactose + 2-oxoglutarate ⇌ dTDP-4-dehydro-6-deoxy-alpha-D-glucose + L-glutamate  (intracellular)
   Genes: MetaCyc_GHP2_633_MONOMER

182. MNXR63001_i
   L-glutamate + N-acetylglutaminylglutamine amide ⇌ L-glutamine zwitterion + N-acetylglutaminylglutamine  (intracellular)
   Genes: MetaCyc_GHP2_4561_MONOMER

183. MNXR63000_i
   H(+) + CoA + H2O + N-acetylglutaminylglutamine ⇌ acetyl-CoA(4-) + 2 L-glutamine zwitterion  (intracellular)

184. MNXR20687_i
   acetoacetate + L-3-aminobutanoyl-CoA(3-) ⇌ acetyl-CoA(4-) + (5S)-5-amino-3-oxohexanoic acid zwitterion  (intracellular)
   Genes: MetaCyc_GHP2_3386_MONOMER

185. MNXR55229_i
   3 H(+) + acetyl-CoA(4-) + 3-hydroxyadipyl-CoA ⇌ CoA + 2-[(1R,6S)-1,6-dihydroxycyclohexa-2,4-dien-1-yl]acetyl-coA + 2 H2O  (intracellular)
   Genes: MetaCyc_GHP2_59_MONOMER or MetaCyc_GHP2_124_MONOMER or MetaCyc_GHP2_777_MONOMER or MetaCyc_GHP2_784_MONOMER or MetaCyc_GHP2_815_MONOMER or MetaCyc_GHP2_878_MONOMER or MetaCyc_GHP2_962_MONOMER or MetaCyc_GHP2_1038_MONOMER or MetaCyc_GHP2_1302_MONOMER or MetaCyc_GHP2_1304_MONOMER or MetaCyc_GHP2_1731_MONOMER or MetaCyc_GHP2_1752_MONOMER or MetaCyc_GHP2_1755_MONOMER or MetaCyc_GHP2_2073_MONOMER or MetaCyc_GHP2_2087_MONOMER or MetaCyc_GHP2_2090_MONOMER or MetaCyc_GHP2_2095_MONOMER or MetaCyc_GHP2_2177_MONOMER or MetaCyc_GHP2_2216_MONOMER or MetaCyc_GHP2_2667_MONOMER or MetaCyc_GHP2_2722_MONOMER or MetaCyc_GHP2_3202_MONOMER or MetaCyc_GHP2_3254_MONOMER or MetaCyc_GHP2_3382_MONOMER or MetaCyc_GHP2_3389_MONOMER or MetaCyc_GHP2_3400_MONOMER or MetaCyc_GHP2_3526_MONOMER or MetaCyc_GHP2_3817_MONOMER or MetaCyc_GHP2_3824_MONOMER or MetaCyc_GHP2_3843_MONOMER or MetaCyc_GHP2_4146_MONOMER or MetaCyc_GHP2_4755_MONOMER or MetaCyc_GHP2_5316_MONOMER

186. MNXR22346_i, EC 3.1.2.-
   H2O + 3-[(3aS,4S,5R,7aS)-5-hydroxy-7a-methyl-1-oxo-octahydro-1H-inden-4-yl]-3-oxopropanoyl-CoA ⇌ H(+) + 3-[(3aS,4S,5R,7aS)-5-hydroxy-7a-methyl-1-oxo-octahydro-1H-indene-4-carboxylate + acetyl-CoA(4-)  (intracellular)

187. MNXR63950_i, EC 2.3.1.16, 2.3.1.n11
   CoA + 3-oxo-5,6-dehydrosuberyl-CoA ⇌ acetyl-CoA(4-) + 2,3-dehydroadipyl-CoA  (intracellular)
   Genes: MetaCyc_GHP2_3381_MONOMER

188. MNXR63951_i, EC 4.2.1.17
   H2O + 2,3-dehydroadipyl-CoA ⇌ 3-hydroxyadipyl-CoA  (intracellular)
   Genes: MetaCyc_GHP2_59_MONOMER or MetaCyc_GHP2_124_MONOMER or MetaCyc_GHP2_150_MONOMER or MetaCyc_GHP2_777_MONOMER or MetaCyc_GHP2_784_MONOMER or MetaCyc_GHP2_815_MONOMER or MetaCyc_GHP2_878_MONOMER or MetaCyc_GHP2_962_MONOMER or MetaCyc_GHP2_1038_MONOMER or MetaCyc_GHP2_1302_MONOMER or MetaCyc_GHP2_1304_MONOMER or MetaCyc_GHP2_1731_MONOMER or MetaCyc_GHP2_1752_MONOMER or MetaCyc_GHP2_1755_MONOMER or MetaCyc_GHP2_2073_MONOMER or MetaCyc_GHP2_2087_MONOMER or MetaCyc_GHP2_2090_MONOMER or MetaCyc_GHP2_2095_MONOMER or MetaCyc_GHP2_2177_MONOMER or MetaCyc_GHP2_2216_MONOMER or MetaCyc_GHP2_2498_MONOMER or MetaCyc_GHP2_2667_MONOMER or MetaCyc_GHP2_2722_MONOMER or MetaCyc_GHP2_3202_MONOMER or MetaCyc_GHP2_3254_MONOMER or MetaCyc_GHP2_3382_MONOMER or MetaCyc_GHP2_3389_MONOMER or MetaCyc_GHP2_3400_MONOMER or MetaCyc_GHP2_3526_MONOMER or MetaCyc_GHP2_3817_MONOMER or MetaCyc_GHP2_3824_MONOMER or MetaCyc_GHP2_3843_MONOMER or MetaCyc_GHP2_4146_MONOMER or MetaCyc_GHP2_4755_MONOMER or MetaCyc_GHP2_5316_MONOMER

189. MNXR63213_i, EC 2.3.1.174
   CoA + 3-oxoadipyl-CoA(5-) ⇌ acetyl-CoA(4-) + succinyl-CoA  (intracellular)
   Genes: MetaCyc_GHP2_3381_MONOMER

190. MNXR64155_i, EC 2.8.3.5
   acetoacetate + succinyl-CoA ⇌ succinate(2-) + acetoacetyl-CoA  (intracellular)

191. MNXR61848_i, EC 6.2.1.16
   diphosphate(3-) + AMP + acetoacetyl-CoA ⇌ CoA + acetoacetate + ATP  (intracellular)
   Genes: MetaCyc_GHP2_3838_MONOMER

192. MNXR61623_i, EC 2.8.3.9
   acetoacetate + butanoyl-CoA ⇌ butyrate + acetoacetyl-CoA  (intracellular)

193. MNXR62395_i, EC 2.3.1.194
   H(+) + acetyl-CoA(4-) + malonyl-CoA ⇌ CoA + CO(2) + acetoacetyl-CoA  (intracellular)
   Genes: MetaCyc_GHP2_3838_MONOMER

194. MNXR61851_i, EC 2.3.1.9
   CoA + acetoacetyl-CoA ⇌ 2 acetyl-CoA(4-)  (intracellular)
   Genes: MetaCyc_GHP2_56_MONOMER or MetaCyc_GHP2_57_MONOMER or MetaCyc_GHP2_104_MONOMER or MetaCyc_GHP2_497_MONOMER or MetaCyc_GHP2_2566_MONOMER or MetaCyc_GHP2_2665_MONOMER or MetaCyc_GHP2_3224_MONOMER or MetaCyc_GHP2_3380_MONOMER or MetaCyc_GHP2_3381_MONOMER or MetaCyc_GHP2_3657_MONOMER or MetaCyc_GHP2_3709_MONOMER or MetaCyc_GHP2_3912_MONOMER or MetaCyc_GHP2_3922_MONOMER or MetaCyc_GHP2_3959_MONOMER or MetaCyc_GHP2_4095_MONOMER or MetaCyc_GHP2_4515_MONOMER or MetaCyc_GHP2_4917_MONOMER or MetaCyc_GHP2_5008_MONOMER

195. MNXR61852_i, EC 6.4.1.2
   H(+) + ADP + phosphate + malonyl-CoA ⇌ acetyl-CoA(4-) + ATP + bicarbonate  (intracellular)
   Genes: MetaCyc_GHP2_2573_MONOMER or MetaCyc_GHP2_2574_MONOMER or MetaCyc_GHP2_2576_MONOMER or MetaCyc_GHP2_2684_MONOMER or MetaCyc_GHP2_2685_MONOMER or MetaCyc_GHP2_3829_MONOMER or MetaCyc_GHP2_3842_MONOMER

196. MNXR62080_i, EC 6.4.1.3
   H(+) + ADP + phosphate + (S)-methylmalonyl-CoA ⇌ ATP + bicarbonate + propanoyl-CoA  (intracellular)
   Genes: MetaCyc_GHP2_2573_MONOMER or MetaCyc_GHP2_2574_MONOMER or MetaCyc_GHP2_2684_MONOMER or MetaCyc_GHP2_2685_MONOMER or MetaCyc_GHP2_3829_MONOMER or MetaCyc_GHP2_3842_MONOMER

197. MNXR6776_i, EC 4.1.1.31
   oxaloacetate + phosphate ⇌ bicarbonate + phosphoenolpyruvate  (intracellular)

198. MNXR20175_i, EC 6.3.4.14
   H(+) + a carboxylated-biotinylated [BCCP dimer] + ADP + phosphate ⇌ ATP + bicarbonate + a biotinylated [BCCP dimer]  (intracellular)
   Genes: MetaCyc_GHP2_2576_MONOMER

199. MNXR62331_i, EC 1.2.1.27
   H(+) + NADH(2-) + bicarbonate + propanoyl-CoA ⇌ CoA + H2O + NAD(+) + (S)-methylmalonate semialdehyde  (intracellular)
   Genes: MetaCyc_GHP2_3623_MONOMER

200. RXN-14056
   (R)-methylmalonate-semialdehyde ⇌ (S)-methylmalonate semialdehyde  (intracellular)

201. MNXR37261_i, EC 1.14.13.83
   H2O + NAD(+) + precorrin-3B ⇌ H(+) + NADH(2-) + precorrin-3A(7-) + dioxygen  (intracellular)

202. MNXR62675_i, EC 1.2.1.-
   H(+) + NADH(2-) + propanoyl-CoA ⇌ CoA + NAD(+) + propanal  (intracellular)
   Genes: MetaCyc_GHP2_5052_MONOMER

203. MNXR64215_i, EC 1.1.1.-
   H2O + 2 NAD(+) + UDP-N-acetyl-alpha-D-mannosamine ⇌ 3 H(+) + 2 NADH(2-) + UDP-N-acetyl-beta-D-mannosaminouronate  (intracellular)
   Genes: MetaCyc_GHP2_1716_MONOMER

204. MNXR56888_i, EC 2.4.1.180
   H(+) + UDP + beta-D-ManNAcA-(1->4)-alpha-D-GlcNAc-1-diphospho-ditrans,octacis-undecaprenol ⇌ N-acetyl-D-glucosaminyldiphospho-ditrans,octacis-undecaprenol + UDP-N-acetyl-beta-D-mannosaminouronate  (intracellular)

205. UDP-N-acetyl-D-glucosamine:undecaprenyl-phosphate N-acetyl-D-glucosamine phosphotransferase, EC 2.7.8.33
   UDP-N-acetyl-alpha-D-glucosamine(2-) + ditrans,octacis-undecaprenyl phosphate ⇌ N-acetyl-D-glucosaminyldiphospho-ditrans,octacis-undecaprenol + UMP(2-)  (intracellular)
   Genes: MetaCyc_GHP2_714_MONOMER

206. MNXR61617_i, EC 2.7.8.6
   UMP(2-) + α-D-galactosyl-diphosphoundecaprenol ⇌ ditrans,octacis-undecaprenyl phosphate + UDP-alpha-D-galactose  (intracellular)
   Genes: MetaCyc_GHP2_1341_MONOMER

207. MNXR63857_i, EC 2.4.2.43
   2 4-amino-4-deoxy-alpha-L-arabinopyranosyl ditrans,octacis-undecaprenyl phosphate + Kdo2-lipid A(6-) ⇌ (beta-L-Ara4N)2-(KDO)2-lipid A(2-) + 2 ditrans,octacis-undecaprenyl phosphate  (intracellular)
   Genes: MetaCyc_GHP2_3290_MONOMER

208. MNXR63867_i, EC 2.7.8.30
   UDP + 4-deoxy-4-formamido-α-L-arabinopyranosyl ditrans,octacis-undecaprenyl phosphate ⇌ UDP-4-deoxy-4-formamido-beta-L-arabinose + ditrans,octacis-undecaprenyl phosphate  (intracellular)

209. MNXR37391_i, EC 2.7.8.13
   ditrans,octacis-undecaprenyl phosphate + UDP-N-acetylmuramoyl-L-alanyl-γ-D-glutamyl-L-lysyl-D-alanine ⇌ N-acetylmuramoyl-L-alanyl-γ-D-glutamyl-L-lysyl- D-alanyl-diphosphoundecaprenol + UMP(2-)  (intracellular)
   Genes: MetaCyc_GHP2_3168_MONOMER

210. RXN-14025
   UMP(2-) + H2O ⇌ uridine + phosphate  (intracellular)

211. MNXR6175_i, EC 3.2.2.3
   H2O + uridine ⇌ uracil + aldehydo-D-ribose  (intracellular)

212. MNXR62118_i, EC 2.7.1.15
   H(+) + ADP + D-ribose 5-phosphate ⇌ aldehydo-D-ribose + ATP  (intracellular)
   Genes: MetaCyc_GHP2_1635_MONOMER

213. MNXR24255_i
   beta-D-ribose ⇌ aldehydo-D-ribose  (intracellular)

214. MNXR24172_i, EC 3.2.2.1
   H2O + guanosine ⇌ aldehydo-D-ribose + guanine  (intracellular)

215. MNXR5507_i, EC 3.2.2.-
   H2O + cytidine ⇌ aldehydo-D-ribose + cytosine  (intracellular)

216. MNXR63854_i, EC 2.4.2.29
   7-ammoniomethyl-7-deazaguanine + a guanine34 in tRNA ⇌ a 7-aminomethyl-7-deazaguanosine34 in tRNA + guanine  (intracellular)
   Genes: MetaCyc_GHP2_576_MONOMER

217. MNXR24120_i, EC 2.4.99.17
   2 H(+) + an epoxyqueuosine34 in tRNA + adenine + L-methionine zwitterion ⇌ a 7-aminomethyl-7-deazaguanosine34 in tRNA + S-adenosyl-L-methionine  (intracellular)
   Genes: MetaCyc_GHP2_920_MONOMER

218. MNXR37815_i, EC 2.1.1.151
   H(+) + S-adenosyl-L-homocysteine + cobalt-precorrin-3 ⇌ S-adenosyl-L-methionine + cobalt-precorrin-2  (intracellular)
   Genes: MetaCyc_GHP2_451_MONOMER

219. MNXR24116_i
   H(+) + S-adenosyl-L-homocysteine + a [protein]-N5-methyl-L-glutamine ⇌ S-adenosyl-L-methionine + a [protein]-L-glutamine  (intracellular)
   Genes: MetaCyc_GHP2_5277_MONOMER

220. MNXR61902_i, EC 3.5.1.44
   H2O + a [protein]-L-glutamine ⇌ NH4(+) + peptidyl-glutamate  (intracellular)
   Genes: MetaCyc_GHP2_661_MONOMER or MetaCyc_GHP2_3973_MONOMER or MetaCyc_GHP2_4545_MONOMER or MetaCyc_GHP2_4727_MONOMER

221. MNXR61903_i, EC 2.1.1.80
   S-adenosyl-L-methionine + peptidyl-glutamate ⇌ a protein-L-glutamate--O5-methyl-ester + S-adenosyl-L-homocysteine  (intracellular)
   Genes: MetaCyc_GHP2_663_MONOMER or MetaCyc_GHP2_1606_MONOMER or MetaCyc_GHP2_3215_MONOMER or MetaCyc_GHP2_3974_MONOMER or MetaCyc_GHP2_4543_MONOMER or MetaCyc_GHP2_4731_MONOMER

222. MNXR62022_i, EC 3.1.1.61
   methanol + peptidyl-glutamate ⇌ a protein-L-glutamate--O5-methyl-ester + H2O  (intracellular)
   Genes: MetaCyc_GHP2_661_MONOMER or MetaCyc_GHP2_3973_MONOMER or MetaCyc_GHP2_4545_MONOMER or MetaCyc_GHP2_4727_MONOMER

223. S-Adenosyl-L-methionine:unsaturated-phospholipid methyltransferase (cyclizing), EC 2.1.1.79
   H(+) + S-adenosyl-L-homocysteine + a phospholipid cyclopropane fatty acid ⇌ a phospholipid olefinic fatty acid + S-adenosyl-L-methionine  (intracellular)
   Genes: MetaCyc_GHP2_2107_MONOMER

224. MNXR24277_i
   S-adenosyl-L-homocysteine + a methylated ribosomal protein L11 ⇌ S-adenosyl-L-methionine + a non-methylated ribosomal protein L11  (intracellular)
   Genes: MetaCyc_GHP2_1107_MONOMER or MetaCyc_GHP2_4357_MONOMER

225. MNXR49698_i, EC 2.1.1.-
   S-adenosyl-L-homocysteine + a methylated methyl acceptor ⇌ S-adenosyl-L-methionine + a demethylated methyl acceptor  (intracellular)

226. MNXR57577_i, EC 4.1.99.17
   3 H(+) + 5'-deoxyadenosine + formate + L-methionine zwitterion + 4-amino-2-methyl-5-phosphonatomethylpyrimidine(2-) + carbon monoxide ⇌ S-adenosyl-L-methionine + 5-amino-1-(5-phosphonato-D-ribosyl)imidazol-3-ium  (intracellular)
   Genes: MetaCyc_GHP2_1109_MONOMER

227. MNXR19339_i, EC 2.1.1.100
   S-adenosyl-L-homocysteine + a protein c-terminal s-farnesyl-l-cysteine methyl ester ⇌ S-adenosyl-L-methionine + a protein c-terminal S-farnesyl-L-cysteine  (intracellular)
   Genes: MetaCyc_GHP2_1958_MONOMER

228. MNXR62447_i, EC 3.4.24.84
   a peptide + a protein c-terminal S-farnesyl-L-cysteine ⇌ a protein S-farnesyl-L-cysteine  (intracellular)
   Genes: MetaCyc_GHP2_2031_MONOMER

229. S-adenosyl-L-methionine:tRNA 5-methylaminomethyl-2-thiouridine methyltransferase, EC 2.1.1.61
   H(+) + S-adenosyl-L-homocysteine + tRNA containing 5-methylaminomethyl-2-thiouridylate ⇌ S-adenosyl-L-methionine + a tRNA containing 5-aminomethyl-2-thiouridine  (intracellular)
   Genes: MetaCyc_GHP2_1903_MONOMER

230. MNXR36765_i, EC 2.1.1.131
   2 H(+) + precorrin-4(8-) + S-adenosyl-L-homocysteine ⇌ S-adenosyl-L-methionine + precorrin-3B  (intracellular)
   Genes: MetaCyc_GHP2_457_MONOMER

231. MNXR37817_i, EC 2.1.1.133
   S-adenosyl-L-homocysteine + cobalt-precorrin-5A ⇌ S-adenosyl-L-methionine + cobalt-precorrin-4  (intracellular)
   Genes: MetaCyc_GHP2_455_MONOMER

232. MNXR37816_i, EC 2.1.1.131
   H(+) + S-adenosyl-L-methionine + cobalt-precorrin-3 ⇌ S-adenosyl-L-homocysteine + cobalt-precorrin-4  (intracellular)
   Genes: MetaCyc_GHP2_457_MONOMER or MetaCyc_GHP2_4703_MONOMER

233. RXN-13826
   precorrin-7: C44H52N4O14 + S-adenosyl-L-methionine ⇌ precorrin-8X(7-) + S-adenosyl-L-homocysteine + 2 H(+)  (intracellular)
   Genes: MetaCyc_GHP2_454_MONOMER

234. RXN-13824
   precorrin-6B + S-adenosyl-L-methionine ⇌ precorrin-7: C44H52N4O14 + S-adenosyl-L-homocysteine + CO(2) + 3 H(+)  (intracellular)
   Genes: MetaCyc_GHP2_454_MONOMER

235. MNXR19361_i, EC 2.1.1.77
   H(+) + S-adenosyl-L-homocysteine + a protein L-β-isoaspartate α-methyl ester ⇌ S-adenosyl-L-methionine + a [protein]-L-β-isoaspartate  (intracellular)
   Genes: MetaCyc_GHP2_821_MONOMER or MetaCyc_GHP2_909_MONOMER

236. MNXR57541_i, EC 2.1.1.221
   H(+) + S-adenosyl-L-homocysteine + N1-methylguanine9 in tRNA ⇌ guanine9 in tRNA + S-adenosyl-L-methionine  (intracellular)
   Genes: MetaCyc_GHP2_4708_MONOMER

237. MNXR57540_i, EC 2.1.1.228
   H(+) + S-adenosyl-L-homocysteine + N1-methylguanine37 in tRNA ⇌ guanine37 in tRNA + S-adenosyl-L-methionine  (intracellular)
   Genes: MetaCyc_GHP2_4708_MONOMER

238. MNXR7076_i, EC 4.1.1.68
   H(+) + (3E)-5-oxopent-3-ene-1,2,5-tricarboxylate ⇌ CO(2) + 2-oxohept-3-enedioate  (intracellular)
   Genes: MetaCyc_GHP2_820_MONOMER

239. MNXR63219_i
   H(+) + a 2(R)-hydroperoxy fatty acid ⇌ CO(2) + H2O + fatty aldehyde  (intracellular)

240. MNXR64144_i, EC 1.2.1.-
   H2O + fatty aldehyde + NAD(+) ⇌ 2 H(+) + NADH(2-) + a 2,3,4-saturated fatty acid  (intracellular)

241. MNXR61858_i, EC 6.2.1.3
   diphosphate(3-) + AMP + a 2,3,4-saturated fatty acyl CoA ⇌ CoA + ATP + a 2,3,4-saturated fatty acid  (intracellular)
   Genes: MetaCyc_GHP2_3774_MONOMER or MetaCyc_GHP2_4575_MONOMER

242. MNXR22348_i
   NADH(2-) + H2O ⇌ (6S)-6beta-hydroxy-1,4,5,6-tetrahydronicotinamide adenine dinucleotide  (intracellular)

243. MNXR22349_i
   NADH(2-) + H2O ⇌ (6R)-6beta-hydroxy-1,4,5,6-tetrahydronicotinamide adenine dinucleotide  (intracellular)

244. MNXR9877_i, EC 3.6.1.18, 3.6.1.22, 3.6.1.9
   2 H(+) + AMP + NMNH ⇌ NADH(2-) + H2O  (intracellular)
   Genes: MetaCyc_GHP2_188_MONOMER or MetaCyc_GHP2_189_MONOMER

245. MNXR26379_i, EC 1.17.1.4
   2 H(+) + NADH(2-) + urate ⇌ 9H-xanthine + H2O + NAD(+)  (intracellular)

246. MNXR63912_i, EC 1.6.5.3, 1.6.5.9
   H(+) + NADH(2-) + L-glutamine residue ⇌ an ubiquinol + NAD(+)  (intracellular)
   Genes: MetaCyc_GHP2_2296_MONOMER or MetaCyc_GHP2_4986_MONOMER or MetaCyc_GHP2_4987_MONOMER or MetaCyc_GHP2_5154_MONOMER

247. MNXR62587_i, EC 1.10.3.10, 1.10.3.11
   5 H(+) + 2 H2O + 2 L-glutamine residue ⇌ 5 H(+) + 2 an ubiquinol + dioxygen  (intracellular)
   Genes: MetaCyc_GHP2_2382_MONOMER or MetaCyc_GHP2_2383_MONOMER

248. MNXR64189_i, EC 1.3.5.1
   succinate(2-) + L-glutamine residue ⇌ an ubiquinol + fumarate(2-)  (intracellular)
   Genes: MetaCyc_GHP2_3189_MONOMER or MetaCyc_GHP2_3190_MONOMER or MetaCyc_GHP2_3191_MONOMER or MetaCyc_GHP2_4499_MONOMER or MetaCyc_GHP2_4500_MONOMER

249. MNXR63948_i, EC 1.3.5.2, 1.3.99.11
   (S)-dihydroorotate + L-glutamine residue ⇌ an ubiquinol + orotate  (intracellular)
   Genes: MetaCyc_GHP2_806_MONOMER

250. MNXR62045_i, EC 1.6.5.3
   5 H(+) + NADH(2-) + L-glutamine residue ⇌ 4 H(+) + an ubiquinol + NAD(+)  (intracellular)
   Genes: MetaCyc_GHP2_2296_MONOMER or MetaCyc_GHP2_2297_MONOMER or MetaCyc_GHP2_2584_MONOMER or MetaCyc_GHP2_4985_MONOMER or MetaCyc_GHP2_4986_MONOMER or MetaCyc_GHP2_4987_MONOMER or MetaCyc_GHP2_5028_MONOMER or MetaCyc_GHP2_5134_MONOMER or MetaCyc_GHP2_5154_MONOMER

251. MNXR63900_i, EC 1.1.5.3
   L-glutamine residue + sn-glycerol 3-phosphate(2-) ⇌ an ubiquinol + glycerone phosphate  (intracellular)
   Genes: MetaCyc_GHP2_2599_MONOMER

252. MNXR63940_i, EC 1.7.99.4
   nitrite + H2O + L-glutamine residue ⇌ an ubiquinol + nitrate  (intracellular)
   Genes: MetaCyc_GHP2_611_MONOMER

253. MNXR61449_i, EC 1.10.2.2
   2 a reduced c-type cytochrome + L-glutamine residue ⇌ an ubiquinol + 2 ferricytochrome c  (intracellular)

254. MNXR63906_i, EC 1.10.3.-
   4 H(+) + 2 H2O + 2 L-glutamine residue ⇌ 4 H(+) + 2 an ubiquinol + dioxygen  (intracellular)
   Genes: MetaCyc_GHP2_2382_MONOMER or MetaCyc_GHP2_2383_MONOMER

255. superoxide:superoxide oxidoreductase, EC 1.15.1.1
   2 H(+) + 2 superoxide ⇌ hydrogen peroxide + dioxygen  (intracellular)

256. MNXR22215_i
   2 Fe(2+) + 2 dioxygen ⇌ 2 Fe(3+) + 2 superoxide  (intracellular)

257. MNXR62621_i
   H(+) + Fe(2+) + hydrogen peroxide ⇌ Fe(3+) + H2O + hydroxyl  (intracellular)

258. MNXR62372_i
   H(+) + 8-oxo-dGTP ⇌ dGTP(3-) + hydroxyl  (intracellular)

259. MNXR62371_i
   H(+) + 8-oxo-GTP ⇌ GTP + hydroxyl  (intracellular)

260. MNXR24366_i
   H2O + dGTP(3-) + an oxidized flavodoxin ⇌ a reduced flavodoxin + GTP  (intracellular)

261. MNXR20356_i, EC 1.18.1.2
   H(+) + an oxidized flavodoxin + NADPH ⇌ a reduced flavodoxin + NADP(+)  (intracellular)
   Genes: MetaCyc_GHP2_4412_MONOMER

262. MNXR24365_i
   H2O + dATP + an oxidized flavodoxin ⇌ ATP + a reduced flavodoxin  (intracellular)

263. MNXR24132_i, EC 1.3.1.10
   H(+) + a trans-Δ3-cis-Δ5-dodecenoyl-[acp] + NADPH ⇌ a cis-Δ5-dodecenoyl-[acp] + NADP(+)  (intracellular)

264. MNXR37315_i, EC 2.3.1.41
   a 3-oxo-cis-Δ7-tetradecenoyl-[acp] + CO(2) + holo-[acyl-carrier protein] ⇌ a cis-Δ5-dodecenoyl-[acp] + a malonyl-[acp]  (intracellular)
   Genes: MetaCyc_GHP2_1766_MONOMER or MetaCyc_GHP2_1768_MONOMER or MetaCyc_GHP2_3344_MONOMER

265. MNXR62388_i, EC 2.3.1.180
   a 3-oxo-glutaryl-[acp] methyl ester + CoA + CO(2) ⇌ a malonyl-[acp] + malonyl-CoA methyl ester  (intracellular)

266. MNXR37790_i
   a 3-oxo-petroslinoyl-[acp] + CO(2) + holo-[acyl-carrier protein] ⇌ a Δ4-hexadecenoyl-[acp] + a malonyl-[acp]  (intracellular)

267. MNXR64034_i, EC 2.3.1.41
   a cis-delta11-C30:1-[acp] + a malonyl-[acp] ⇌ a cis-delta13-3-oxo-C32:1-[acp] + CO(2) + holo-[acyl-carrier protein]  (intracellular)

268. MNXR37479_i
   intracellular S0 + holo-[acyl-carrier protein] ⇌ a perthiol + intracellular S0  (intracellular)

269. MNXR37889_i, EC 3.1.2.14
   petroselinate + holo-[acyl-carrier protein] ⇌ a petroselinoyl-[acp] + H2O  (intracellular)

270. acyl-ACP:sn-glycerol-3-phosphate 1-O-acyltransferase, EC 2.3.1.15
   sn-glycerol 3-phosphate(2-) + acyl-[acyl-carrier protein] ⇌ 1-acyl-sn-glycerol 3-phosphate + holo-[acyl-carrier protein]  (intracellular)
   Genes: MetaCyc_GHP2_965_MONOMER

271. acyl-ACP:1-acyl-sn-glycerol-3-phosphate 2-O-acyltransferase, EC 2.3.1.51
   a 1,2-diacylglycerol-3-phosphate + holo-[acyl-carrier protein] ⇌ 1-acyl-sn-glycerol 3-phosphate + acyl-[acyl-carrier protein]  (intracellular)
   Genes: MetaCyc_GHP2_3942_MONOMER

272. MNXR63931_i, EC 2.3.1.51
   a 1,2-diacylglycerol-3-phosphate + holo-[acyl-carrier protein] ⇌ 1-acyl-sn-glycerol 3-phosphate + a 2,3,4-saturated fatty acyl-[acp]  (intracellular)

273. MNXR20330_i, EC 1.3.1.9
   H(+) + NADH(2-) + a trans-2-enoyl-[acyl-carrier protein] ⇌ a 2,3,4-saturated fatty acyl-[acp] + NAD(+)  (intracellular)

274. MNXR20331_i, EC 1.3.1.10
   H(+) + a trans-2-enoyl-[acyl-carrier protein] + NADPH ⇌ NADP(+) + a 2,3,4-saturated fatty acyl-[acp]  (intracellular)

275. MNXR36837_i, EC 2.3.1.41
   CO(2) + a 3-oxoacyl-[acp] + holo-[acyl-carrier protein] ⇌ a 2,3,4-saturated fatty acyl-[acp] + a malonyl-[acp]  (intracellular)
   Genes: MetaCyc_GHP2_574_MONOMER or MetaCyc_GHP2_852_MONOMER or MetaCyc_GHP2_2749_MONOMER

276. MNXR64045_i, EC 2.3.1.41
   a cis-delta5-C24:1-[acp] + a malonyl-[acp] ⇌ a cis-delta7-3-oxo-C26:1-[acp] + CO(2) + holo-[acyl-carrier protein]  (intracellular)

277. MNXR64020_i, EC 2.3.1.41
   a cis-delta11-3-oxo-C30:1-[acp] + CO(2) + holo-[acyl-carrier protein] ⇌ a cis-delta9-C28:1-[acp] + a malonyl-[acp]  (intracellular)